A KEGG organism pathway
Organism: Oryctolagus cuniculus (rabbit) (Eukaryotes > Animals > Mammals > Lagomorpha)
The steps and any description are KEGG's general ones. This genome's genes are matched to them by orthology.

Interactions and regulation (reference wiring, genes placed by orthology)
* NGF activates NTRK1 and NGFR by binding.
* NTRK1 activates KIDINS220, SH2B2, SHC1/SHC3/SHC4 and IRS1 by phosphorylation.
* NTRK1 activates FRS2 and PLCG1/PLCG2.
* NTRK1 binds GRB2, ABL1 and MATK.
* FRS2 binds CRKL/CRK.
* CRKL/CRK binds RAPGEF1.
* RAPGEF1 activates RAP1A/RAP1B.
* RAP1A/RAP1B activates BRAF.
* BRAF activates MAP2K1/127489461 [MAP2K1].
* MAP2K1/127489461 [MAP2K1] activates MAPK1/MAPK3 by phosphorylation.
* MAPK1/MAPK3 activates RPS6KA3 group (RPS6KA3, RPS6KA2, RPS6KA6, RPS6KA1, 100341883 [RPS6KA]) and RPS6KA5 by phosphorylation.
* MAPK1/MAPK3 inhibits HRAS group (HRAS, KRAS, NRAS, 127489236 [KRAS]) by phosphorylation.
* HRAS group activates RAF1/BRAF and PIK3R3 group (PIK3R3, PIK3R1, PIK3CA, PIK3CB, PIK3CD).
* HRAS group indirectly activates MAP3K3.
* HRAS group indirectly activates MAPK14 group (MAPK14, MAPK13, MAPK12, MAPK11) by phosphorylation.
* MAP3K3 activates MAP2K5 by phosphorylation.
* MAP2K5 activates MAPK7 by phosphorylation.
* MAPK7 activates RPS6KA3 group by phosphorylation.
* RPS6KA3 group activates ATF4 by phosphorylation.
* RPS6KA3 group inhibits HRAS group by phosphorylation.
* ATF4 induces expression of BCL2.
* RAF1/BRAF activates MAP2K1/127489461 [MAP2K1] by phosphorylation.
* MAPK14 group activates MAPKAPK2 by phosphorylation.
* MAPKAPK2 activates ATF4.
* PIK3R3 group activates AKT2/AKT3/AKT1 and PDPK1 via Phosphatidylinositol-3,4,5-trisphosphate.
* PDPK1 activates AKT2/AKT3/AKT1.
* AKT2/AKT3/AKT1 indirectly phosphorylates NFKBIB/NFKBIA/NFKBIE.
* AKT2/AKT3/AKT1 inhibits FOXO3, BAD and GSK3B by phosphorylation.
* FOXO3 induces expression of FASLG.
* NFKBIB/NFKBIA/NFKBIE dissociates from NFKB1/RELA.
* RPS6KA5 activates ATF4 by phosphorylation.
* KIDINS220 binds CRKL/CRK.
* SH2B2 binds GRB2.
* GRB2 binds SOS2/SOS1 and PTPN11.
* PTPN11 binds PIK3R3 group.
* SOS2/SOS1 activates HRAS group.
* IRS1 activates PIK3R3 group.
* SHC1/SHC3/SHC4 binds GAB1 and GRB2.
* GAB1 binds PIK3R3 group.
* PLCG1/PLCG2 activates PRKCD via Diacylglycerol.
* PLCG1/PLCG2 activates CALML4 group (CALML4, CALM1, CALM2, CALM3, 100347856 [CALM], 103345165 [CALM]) via Calcium cation.
* CALML4 group activates CAMK2G group (CAMK2G, CAMK2D, CAMK2A, CAMK2B, CAMK4).
* CAMK2G group indirectly activates ATF4.
* PRKCD activates MAP2K1/127489461 [MAP2K1].
* NGFR binds ARHGDIB/ARHGDIG, PRDM4, MAGED1, TRAF6, ZNF274, RIPK2, IRAK1 group (IRAK1, IRAK2, IRAK3, IRAK4) and SORT1.
* NGFR inhibits RHOA group (RHOA, 100343368 [RHOA], 100343680 [RHOA], 100346856 [RHOA], 100348967 [RHOA], 100356250 [RHOA], 127489660 [RHOA]).
* NGFR activates CDC42/100344482 [CDC42], RAC1 and BEX3.
* NGFR inhibits PIK3R3 group via N-Acylsphingosine.
* ARHGDIB/ARHGDIG activates RHOA group.
* TRAF6 ubiquitinates ZNF274.
* TRAF6 activates MAPK10/MAPK9/MAPK8.
* MAPK10/MAPK9/MAPK8 activates JUN/EIF5A and TP53.
* TP53 activates BAX.
* BEX3 binds YWHAE.
* RAC1 activates MAP3K1 and MAP3K5.
* MAP3K5 activates MAP2K7.
* MAP2K7 activates MAPK10/MAPK9/MAPK8.
* MAP3K1 activates MAP2K7.
* CDC42/100344482 [CDC42] activates MAP3K1 and MAP3K5.
* BDNF activates NTRK2 and NGFR by binding.
* NTRK2 activates SH2B2, SHC1/SHC3/SHC4 and IRS1 by phosphorylation.
* NTRK2 binds GRB2, ABL1 and MATK.
* NTRK2 activates PLCG1/PLCG2.
* NTF4 activates NTRK2 and NGFR by binding.
* NTF3 activates NTRK1, NTRK2, NTRK3/103346972 [NTRK3] and NGFR by binding.
* NTRK3/103346972 [NTRK3] activates SH2B2, SHC1/SHC3/SHC4 and IRS1 by phosphorylation.
* NTRK3/103346972 [NTRK3] binds GRB2, ABL1 and MATK.
* NTRK3/103346972 [NTRK3] activates PLCG1/PLCG2.
* The complex of IRAK1 group + TRAF6 indirectly activates IKBKB.
* IKBKB phosphorylates NFKBIB/NFKBIA/NFKBIE.

Genes
* PIK3CA (100337822): phosphatidylinositol-4,5-bisphosphate 3-kinase catalytic subunit alpha [K00922; EC 2.7.1.153]
* PIK3CB (100345181): phosphatidylinositol-4,5-bisphosphate 3-kinase catalytic subunit beta [K00922; EC 2.7.1.153]
* PIK3CD (100348663): phosphatidylinositol-4,5-bisphosphate 3-kinase catalytic subunit delta [K00922; EC 2.7.1.153]
* PLCG1 (100349958): phospholipase [K01116; EC 3.1.4.11]
* BAD (100358587): BCL2 associated agonist of cell death [K02158]
* BAX (100355675): BCL2 associated X, apoptosis regulator [K02159]
* BCL2 (103349397): BCL2, apoptosis regulator [K02161]
* CALML4 (100345526): calmodulin like 4 [K02183]
* 100347856: calmodulin-like protein 3 [K02183]
* CALM1 (100350107): calmodulin 1 [K02183]
* CALM2 (100352392): calmodulin 2 [K02183]
* CALM3 (100354905): calmodulin 3 [K02183]
* 103345165: calmodulin-like protein 3 [K02183]
* NFKB1 (100349426): nuclear factor kappa [K02580]
* NFKBIB (100359283): NF-kappa-B inhibitor beta isoform X2 [K02581]
* NGF (103350089): nerve growth factor [K02582]
* NGFR (100349095): nerve growth factor receptor [K02583]
* PIK3R3 (100345250): phosphatidylinositol 3-kinase regulatory subunit gamma [K02649]
* PIK3R1 (100357841): phosphoinositide-3-kinase regulatory subunit 1 [K02649]
* HRAS (127486605): GTPase HRas isoform X1 [K02833]
* GSK3B (100348842): glycogen synthase kinase 3 beta [K03083; EC 2.7.11.26]
* SOS2 (100346391): SOS Ras/Rho guanine nucleotide exchange factor 2 [K03099]
* SOS1 (100356615): SOS Ras/Rac guanine nucleotide exchange factor 1 [K03099]
* TRAF6 (100343190): TNF receptor associated factor 6 [K03175; EC 2.3.2.27]
* NTRK1 (100354292): neurotrophic receptor tyrosine kinase 1 [K03176; EC 2.7.10.1]
* RAP1A (100351588): RAP1A, member of RAS oncogene family [K04353]
* BDNF (100356949): brain derived neurotrophic factor [K04355]
* NTF3 (100345073): neurotrophin 3 [K04356]
* NTRK2 (100352548): neurotrophic receptor tyrosine kinase 2 [K04360; EC 2.7.10.1]
* GRB2 (100342500): growth factor receptor bound protein 2 [K04364]
* BRAF (100351964): B-Raf proto-oncogene, serine/threonine kinase [K04365; EC 2.7.11.1]
* RAF1 (100347407): Raf-1 proto-oncogene, serine/threonine kinase [K04366; EC 2.7.11.1]
* MAP2K1 (100009316): mitogen-activated protein kinase kinase 1 [K04368; EC 2.7.12.2]
* 127489461: LOW QUALITY PROTEIN: dual specificity mitogen-activated protein kinase kinase 1-like [K04368; EC 2.7.12.2]
* MAPK1 (100347345): mitogen-activated protein kinase 1 [K04371; EC 2.7.11.24]
* MAPK3 (100348561): mitogen-activated protein kinase 3 [K04371; EC 2.7.11.24]
* RPS6KA3 (100338014): ribosomal protein S6 kinase A3 [K04373; EC 2.7.11.1]
* 100341883: ribosomal protein S6 kinase alpha-6 [K04373; EC 2.7.11.1]
* RPS6KA2 (100344451): ribosomal protein S6 kinase alpha-2 [K04373; EC 2.7.11.1]
* RPS6KA6 (100349186): ribosomal protein S6 kinase A6 [K04373; EC 2.7.11.1]
* RPS6KA1 (100358702): ribosomal protein S6 kinase A1 [K04373; EC 2.7.11.1]
* ATF4 (100339383): activating transcription factor 4 [K04374]
* FASLG (100344073): Fas ligand [K04389]
* RAC1 (100339873): ras-related C3 botulinum toxin substrate 1 (rho family, small GTP binding protein Rac1) [K04392]
* CDC42 (100008965): cell division cycle 42 [K04393]
* 100344482: cell division control protein 42 homolog [K04393]
* MAP3K1 (100348484): mitogen-activated protein kinase kinase kinase 1 [K04416; EC 2.7.11.25]
* MAP3K3 (100355324): mitogen-activated protein kinase kinase kinase 3 [K04421; EC 2.7.11.25]
* MAP3K5 (100340498): mitogen-activated protein kinase kinase kinase 5 [K04426; EC 2.7.11.25]
* MAP2K7 (103345313): mitogen-activated protein kinase kinase 7 [K04431; EC 2.7.12.2]
* CRKL (100342327): CRK like proto-oncogene, adaptor protein [K04438]
* CRK (100358552): CRK proto-oncogene, adaptor protein [K04438]
* MAPK10 (100337999): mitogen-activated protein kinase 10 [K04440; EC 2.7.11.24]
* MAPK9 (100342664): mitogen-activated protein kinase 9 [K04440; EC 2.7.11.24]
* MAPK8 (100346929): mitogen-activated protein kinase 8 [K04440; EC 2.7.11.24]
* MAPK14 (100341695): mitogen-activated protein kinase 14 [K04441; EC 2.7.11.24]
* MAPK13 (100344161): mitogen-activated protein kinase 13 [K04441; EC 2.7.11.24]
* MAPK12 (100350614): mitogen-activated protein kinase 12 [K04441; EC 2.7.11.24]
* MAPK11 (103346035): mitogen-activated protein kinase 11 [K04441; EC 2.7.11.24]
* MAPKAPK2 (100009438): mitogen-activated protein kinase-activated protein kinase 2 [K04443; EC 2.7.11.1]
* RPS6KA5 (100348520): ribosomal protein S6 kinase A5 [K04445; EC 2.7.11.1]
* JUN (100008856): Jun proto-oncogene, AP-1 transcription factor subunit [K04448]
* EIF5A (100338341): eukaryotic translation initiation factor 5A [K04448]
* TP53 (100009292): tumor protein p53 [K04451]
* AKT2 (100342852): AKT serine/threonine kinase 2 [K04456; EC 2.7.11.1]
* AKT3 (100353706): AKT serine/threonine kinase 3 [K04456; EC 2.7.11.1]
* AKT1 (127486116): RAC-alpha serine/threonine-protein kinase isoform X1 [K04456; EC 2.7.11.1]
* MAP2K5 (100358715): mitogen-activated protein kinase kinase 5 [K04463; EC 2.7.12.2]
* MAPK7 (100338535): mitogen-activated protein kinase 7 [K04464; EC 2.7.11.24]
* PSEN1 (100008886): presenilin 1 [K04505; EC 3.4.23.-]
* RHOA (100340661): ras homolog family member [K04513]
* 100343368: transforming protein RhoA-like [K04513]
* 100343680: transforming protein RhoA-like [K04513]
* 100346856: transforming protein RhoA-like [K04513]
* 100348967: transforming protein RhoA-like [K04513]
* 100356250: transforming protein RhoA-like [K04513]
* 127489660: transforming protein RhoA-like [K04513]
* CAMK2G (100101556): calcium/calmodulin dependent protein kinase II gamma [K04515; EC 2.7.11.17]
* CAMK2D (100101557): calcium/calmodulin dependent protein kinase II delta [K04515; EC 2.7.11.17]
* CAMK2A (100341507): calcium/calmodulin dependent protein kinase II alpha [K04515; EC 2.7.11.17]
* CAMK2B (100342451): calcium/calmodulin dependent protein kinase II beta [K04515; EC 2.7.11.17]
* PSEN2 (100343671): presenilin 2 [K04522; EC 3.4.23.-]
* IRAK1 (100354743): interleukin 1 receptor associated kinase 1 [K04730; EC 2.7.11.1]
* IRAK2 (103345503): interleukin-1 receptor-associated kinase-like 2 isoform X1 [K04731; EC 2.7.11.1]
* IRAK3 (100347225): interleukin-1 receptor-associated kinase 3 isoform X1 [K04732; EC 2.7.11.1]
* IRAK4 (100341605): interleukin 1 receptor associated kinase 4 [K04733; EC 2.7.11.1]
* NFKBIA (100357341): NFKB inhibitor alpha [K04734]
* RELA (127485184): transcription factor p65 isoform X1 [K04735]
* NTRK3 (103346142): neurotrophic receptor tyrosine kinase 3 [K05101; EC 2.7.10.1]
* 103346972: NT-3 growth factor receptor-like [K05101; EC 2.7.10.1]
* PLCG2 (100340139): phospholipase [K05859; EC 3.1.4.11]
* CAMK4 (103345118): calcium/calmodulin dependent protein kinase IV [K05869; EC 2.7.11.17]
* NFKBIE (100359054): NF-kappa-B inhibitor epsilon [K05872]
* PRKCD (100008966): protein kinase C delta type isoform X1 [K06068; EC 2.7.11.13]
* PDPK1 (100347954): 3-phosphoinositide dependent protein kinase 1 [K06276; EC 2.7.11.1]
* RAPGEF1 (100358044): Rap guanine nucleotide exchange factor 1 [K06277]
* SHC1 (100342812): SHC adaptor protein 1 [K06279]
* ABL1 (100345909): ABL proto-oncogene 1, non-receptor tyrosine kinase [K06619; EC 2.7.10.2]
* YWHAE (100358813): tyrosine 3-monooxygenase/tryptophan 5-monooxygenase activation protein epsilon [K06630]
* SH2B2 (100358497): SH2B adapter protein 2 [K07193]
* IKBKB (100356401): inhibitor of nuclear factor kappa [K07209; EC 2.7.11.10]
* PTPN11 (100339517): protein tyrosine phosphatase, non-receptor type 11 [K07293; EC 3.1.3.48]
* KRAS (100347487): KRAS proto-oncogene, GTPase [K07827]
* 127489236: GTPase KRas-like [K07827]
* NRAS (100344241): neuroblastoma RAS viral oncogene homolog [K07828]
* RAP1B (100339891): RAP1B, member of RAS oncogene family [K07836]
* RIPK2 (100351901): receptor-interacting serine/threonine-protein kinase 2 isoform X1 [K08846; EC 2.7.11.1]
* MATK (127485744): megakaryocyte-associated tyrosine-protein kinase isoform X1 [K08888; EC 2.7.10.2]
* FOXO3 (100343573): forkhead box O3 [K09408]
* GAB1 (100346125): GRB2 associated binding protein 1 [K09593]
* SORT1 (100340764): sortilin [K12388]
* NTF4 (100355175): neurotrophin 4 [K12457]
* ZNF274 (100353479): neurotrophin receptor-interacting factor homolog isoform X1 [K12458]
* KIDINS220 (100354080): ankyrin repeat-rich membrane spanning protein [K12460]
* FRS2 (100349995): fibroblast growth factor receptor substrate 2 [K12461]
* ARHGDIB (100345676): rho GDP-dissociation inhibitor 2 [K12462]
* ARHGDIG (127490064): rho GDP-dissociation inhibitor 3 isoform X1 [K12462]
* PRDM4 (100328737): PR domain zinc finger protein 4 [K12463; EC 2.1.1.-]
* MAGED1 (100355903): melanoma-associated antigen D1 [K12464]
* BEX3 (100349701): protein BEX3 [K12465]
* IRS1 (100339981): insulin receptor substrate 1 [K16172]
* SHC3 (100353992): SHC adaptor protein 3 [K17448]
* SHC4 (100350676): SHC adaptor protein 4 [K17449]

The pathway described above: Neurotrophin signaling pathway - Oryctolagus cuniculus (rabbit)
KEGG pathway ocu04722
Class: Organismal Systems > Nervous system

Neurotrophins are a family of trophic factors involved in differentiation and survival of neural cells. The neurotrophin family consists of nerve growth factor (NGF), brain derived neurotrophic factor (BDNF), neurotrophin 3 (NT-3), and neurotrophin 4 (NT-4). Neurotrophins exert their functions through engagement of Trk tyrosine kinase receptors or p75 neurotrophin receptor (p75NTR). Neurotrophin/Trk signaling is regulated by connecting a variety of intracellular signaling cascades, which include MAPK pathway, PI-3 kinase pathway, and PLC pathway, transmitting positive signals like enhanced survival and growth. On the other hand, p75NTR transmits both positive and nagative signals. These signals play an important role for neural development and additional higher-order activities such as learning and memory.
